# Nucleotide metabolism > deoxynucleotides > salvage pathway > thymidine kinase (TK1)

Organism: Digitaria exilis
Source: MapMan bin assignment (PLAZA 5.0)

Genes assigned to this bin (2):
- Dexi9A01G0031280
- Dexi9B01G0030130

Identifier: 6.3.2.1
Parent bin: Nucleotide metabolism > deoxynucleotides > salvage pathway
